PPDPFL
Organism: Homo sapiens
Evidence: text mining, prediction, high-throughput screens or automatic expansion of pathway diagrams; not curated as such by hand
Identifier: Q8WWR9
Protein name: Pancreatic progenitor cell differentiation and proliferation factor-like protein

Text-mined or predicted regulation:
1. ZNF263 (Zinc finger protein 263) regulates transcription of PPDPFL [PAZAR, DoRothEA confidence D; PMID 19887448]
2. Transcription factors without a cited paper, each regulates transcription of PPDPFL: E2F1, EGR1, ESR1, FOXA1, GATA3, STAT1, TAL1, TP53 [PAZAR, DoRothEA confidence D]; EP300, FOS [ENCODE-distal]